Phytohormone action > abscisic acid > perception and signalling > signal transducer (KEG)
Hordeum vulgare, MapMan bin assignment (PLAZA 5.0)

Identifier: 11.1.2.4
Parent bin: Phytohormone action > abscisic acid > perception and signalling

Genes assigned to this bin (1):
- Horvu_MOREX_1H01G397800
